CDP-diacylglycerol biosynthesis in Actinopolyspora mortivallis

Class: Phospholipid metabolism. Proteins placed by automatic annotation (unreviewed entries).

Sub-pathway: CDP-diacylglycerol from sn-glycerol 3-phosphate
Step 3 of 3: phosphatidate cytidylyltransferase (EC 2.7.7.41). Genes: CEP50_15085 (A0A2T0GTX5)
  a 1,2-diacyl-sn-glycero-3-phosphate + CTP + H(+) = a CDP-1,2-diacyl-sn-glycerol + diphosphate [RHEA:16229]
